EMBL GEMs Stenotrophomonas nitritireducens 2001: NAD Metabolism
Organism: Stenotrophomonas nitritireducens 2001
5 reactions and 3 genes.
The model file names no subsystems; reactions are grouped by the subsystem or pathway that their identifiers have in BiGG, VMH, KEGG or MetaCyc, so a group may be only a fragment of its pathway.

1. Nicotinate-mononucleotide adenylyltransferase, EC 6.3.5.1
   ATP + Deamino-NAD+ + L-Glutamine + H2O → AMP + L-Glutamate + H+ + NAD+ + Diphosphate  (cytosol)
   Genes: WP_062166715.1

2. Nicotinamide ribonucleotide phosphohydrolase, EC 3.1.3.5
   H2O + NMN → Phosphate + N Ribosylnicotinamide C11H15N2O5  (cytosol)
   Genes: WP_057629765.1 or WP_062166142.1

3. Purine nucleoside phosphorylase, EC 2.4.2.1
   Phosphate + N Ribosylnicotinamide C11H15N2O5 ⇌ H+ + Nicotinamide + Alpha-D-Ribose 1-phosphate  (cytosol)

4. Nucleotide phosphatase, EC 2.4.2.1
   H+ + Nicotinate + Alpha-D-Ribose 1-phosphate → Phosphate + Nicotinate D-ribonucleoside  (cytosol)

5. Nicotinate D-ribonucleotide synthase (ATP), EC 2.7.1.173
   ATP + Nicotinate D-ribonucleoside → ADP + H+ + Nicotinate D-ribonucleotide  (cytosol)
   Genes: WP_057629765.1 or WP_062166142.1

Genes: WP_062166715.1, WP_057629765.1, WP_062166142.1